Teichoic acid biosynthesis in Lactobacillus equicursoris DSM 19284 = JCM 14600 = CIP 110162

Class: Cell wall biogenesis. Proteins placed by automatic annotation (unreviewed entries).

Member: N-acetylglucosaminyldiphosphoundecaprenol N-acetyl-beta-D-mannosaminyltransferase (EC 2.4.1.187). Genes: FC20_GL001188 (K0NJ75)
  UDP-N-acetyl-alpha-D-mannosamine + N-acetyl-alpha-D-glucosaminyl-di-trans,octa-cis-undecaprenyl diphosphate = N-acetyl-beta-D-mannosaminyl-(1->4)-N-acetyl-alpha-D-glucosaminyl di-trans,octa-cis-undecaprenyl diphosphate + UDP + H(+) [RHEA:16053]
